# Cell wall organisation > hemicellulose > arabinogalactan > biosynthesis > beta-1,6-galactosyltransferase

Organism: Ananas comosus
Source: MapMan bin assignment (PLAZA 5.0)

Genes assigned to this bin (3):
- Aco007790
- Aco026905
- LOC109709791 (sialyltransferase-like protein 1)

Identifier: 21.2.5.1.2
Parent bin: Cell wall organisation > hemicellulose > arabinogalactan > biosynthesis
